Organism: Sistotremastrum suecicum HHB10207 ss-3. Proteins placed by automatic annotation (unreviewed entries).

Member: glycogen(starch) synthase (EC 2.4.1.11). Genes: SISSUDRAFT_985981 (A0A166DKS4)
  [(1->4)-alpha-D-glucosyl](n) + UDP-alpha-D-glucose = [(1->4)-alpha-D-glucosyl](n+1) + UDP + H(+) [RHEA:18549]
Other members. Genes: SISSUDRAFT_1045348 (A0A166EJ90)

Pathway: glycogen biosynthesis (glycan biosynthesis) in Sistotremastrum suecicum HHB10207 ss-3.
